Organism: Citrus unshiu. Proteins placed by automatic annotation (unreviewed entries).

Other members. Genes: CUMW_270250 (A0A2H5QX67)

Pathway: isopentenyl diphosphate biosynthesis via DXP pathway (isoprenoid biosynthesis) in Citrus unshiu.
